Glycerophospholipid metabolism in Helicobacter mustelae 12198
Subsystem of EMBL GEMs Helicobacter mustelae 12198, a genome-scale metabolic model of Helicobacter mustelae 12198. It holds 55 reactions and 6 genes.
The model file names no subsystems; reactions are grouped by the subsystem or pathway that their identifiers have in BiGG, VMH, KEGG or MetaCyc, so a group may be only a fragment of its pathway.

1. 2-acyl-glycerophospho-ethanolamine acyltransferase (n-C12:0)
   2-Acyl-sn-glycero-3-phosphoethanolamine (n-C12:0) + ATP + Dodecanoate (n-C12:0) -> AMP + Phosphatidylethanolamine (didodecanoyl, n-C12:0) + Diphosphate  (cytosol)

2. 2-acyl-glycerophospho-ethanolamine acyltransferase (n-C14:0)
   2-Acyl-sn-glycero-3-phosphoethanolamine (n-C14:0) + ATP + Tetradecanoate (n-C14:0) -> AMP + Phosphatidylethanolamine (ditetradecanoyl, n-C14:0) + Diphosphate  (cytosol)

3. Acyl-(acyl carrier protein):phosphate acyltransferase (C14:1)
   H+ + Phosphate + Cis-tetradec-7-enoyl-[acyl-carrier protein] (n-C14:1) -> Acyl carrier protein + Tetradecanoyl-phosphate (n-C14:1)  (cytosol)
   Genes: WP_013023077.1

4. Acyl-phosphate:glycerol-3-phosphate acyltransferase (C14:1)
   Glycerol 3-phosphate + Tetradecanoyl-phosphate (n-C14:1) -> 1-tetradec-7-enoyl-sn-glycerol 3-phosphate + H+ + Phosphate  (cytosol)
   Genes: WP_013022432.1

5. 1-tetradec-7-enoyl-sn-glycerol 3-phosphate O-acyltransferase (n-C14:1), EC 2.3.1.51
   1-tetradec-7-enoyl-sn-glycerol 3-phosphate + Cis-tetradec-7-enoyl-[acyl-carrier protein] (n-C14:1) -> Acyl carrier protein + 1,2-ditetradec-7-enoyl-sn-glycerol 3-phosphate  (cytosol)

6. Acylphosphatase (C14:1)
   H2O + Tetradecanoyl-phosphate (n-C14:1) -> 2 H+ + Phosphate + Tetradecenoate (n-C14:1)  (cytosol)

7. Acyl-(acyl carrier protein):phosphate acyltransferase (C16:0)
   H+ + Palmitoyl-ACP (n-C16:0ACP) + Phosphate -> Acyl carrier protein + Hexadecanoyl-phosphate (n-C16:0)  (cytosol)
   Genes: WP_013023077.1

8. Acyl-phosphate:glycerol-3-phosphate acyltransferase (C16:0)
   Glycerol 3-phosphate + Hexadecanoyl-phosphate (n-C16:0) -> 1-hexadecanoyl-sn-glycerol 3-phosphate + H+ + Phosphate  (cytosol)
   Genes: WP_013022432.1

9. 1-hexadecanoyl-sn-glycerol 3-phosphate O-acyltransferase (n-C16:0), EC 2.3.1.51
   1-hexadecanoyl-sn-glycerol 3-phosphate + Palmitoyl-ACP (n-C16:0ACP) -> Acyl carrier protein + 1,2-dihexadecanoyl-sn-glycerol 3-phosphate  (cytosol)

10. CDP-diacylglycerol synthetase (n-C16:0), EC 2.7.7.41
   CTP + H+ + 1,2-dihexadecanoyl-sn-glycerol 3-phosphate -> CDP-1,2-dihexadecanoylglycerol + Diphosphate  (cytosol)

11. Phosphatidylserine syntase (n-C16:0), EC 2.7.8.8
   CDP-1,2-dihexadecanoylglycerol + L-Serine -> CMP + H+ + Phosphatidylserine (dihexadecanoyl, n-C16:0)  (cytosol)

12. Phosphatidylserine decarboxylase (n-C16:0), EC 4.1.1.65
   H+ + Phosphatidylserine (dihexadecanoyl, n-C16:0) -> CO2 + Phosphatidylethanolamine (dihexadecanoyl, n-C16:0)  (cytosol)

13. Acyl-(acyl carrier protein):phosphate acyltransferase (C18:0)
   H+ + Octadecanoyl-ACP (n-C18:0ACP) + Phosphate -> Acyl carrier protein + Octadecanoyl-phosphate (n-C18:0)  (cytosol)
   Genes: WP_013023077.1

14. Acyl-phosphate:glycerol-3-phosphate acyltransferase (C18:0)
   Glycerol 3-phosphate + Octadecanoyl-phosphate (n-C18:0) -> 1-octadecanoyl-sn-glycerol 3-phosphate + H+ + Phosphate  (cytosol)
   Genes: WP_013022432.1

15. 1-octadecanoyl-sn-glycerol 3-phosphate O-acyltransferase (n-C18:0), EC 2.3.1.51
   1-octadecanoyl-sn-glycerol 3-phosphate + Octadecanoyl-ACP (n-C18:0ACP) -> Acyl carrier protein + 1,2-dioctadecanoyl-sn-glycerol 3-phosphate  (cytosol)

16. CDP-diacylglycerol synthetase (n-C18:0), EC 2.7.7.41
   CTP + H+ + 1,2-dioctadecanoyl-sn-glycerol 3-phosphate -> CDP-1,2-dioctadecanoylglycerol + Diphosphate  (cytosol)

17. Phosphatidylserine syntase (n-C18:0), EC 2.7.8.8
   CDP-1,2-dioctadecanoylglycerol + L-Serine -> CMP + H+ + Phosphatidylserine (dioctadecanoyl, n-C18:0)  (cytosol)

18. Phosphatidylserine decarboxylase (n-C18:0), EC 4.1.1.65
   H+ + Phosphatidylserine (dioctadecanoyl, n-C18:0) -> CO2 + Phosphatidylethanolamine (dioctadecanoyl, n-C18:0)  (cytosol)

19. Acyl-(acyl carrier protein):phosphate acyltransferase (C18:1)
   H+ + Cis-octadec-11-enoyl-[acyl-carrier protein] (n-C18:1) + Phosphate -> Acyl carrier protein + Octadecanoyl-phosphate (n-C18:1)  (cytosol)
   Genes: WP_013023077.1

20. Acyl-phosphate:glycerol-3-phosphate acyltransferase (C18:1)
   Glycerol 3-phosphate + Octadecanoyl-phosphate (n-C18:1) -> 1-octadec-11-enoyl-sn-glycerol 3-phosphate + H+ + Phosphate  (cytosol)
   Genes: WP_013022432.1

21. 1-octadec-7-enoyl-sn-glycerol 3-phosphate O-acyltransferase (n-C18:1), EC 2.3.1.51
   1-octadec-11-enoyl-sn-glycerol 3-phosphate + Cis-octadec-11-enoyl-[acyl-carrier protein] (n-C18:1) -> Acyl carrier protein + 1,2-dioctadec-11-enoyl-sn-glycerol 3-phosphate  (cytosol)

22. CDP-diacylglycerol synthetase (n-C18:1), EC 2.7.7.41
   CTP + H+ + 1,2-dioctadec-11-enoyl-sn-glycerol 3-phosphate -> CDP-1,2-dioctadec-11-enoylglycerol + Diphosphate  (cytosol)

23. Phosphatidylserine syntase (n-C18:1), EC 2.7.8.8
   CDP-1,2-dioctadec-11-enoylglycerol + L-Serine -> CMP + H+ + Phosphatidylserine (dioctadec-11-enoyl, n-C18:1)  (cytosol)

24. Phosphatidylserine decarboxylase (n-C18:1), EC 4.1.1.65
   H+ + Phosphatidylserine (dioctadec-11-enoyl, n-C18:1) -> CO2 + Phosphatidylethanolamine (dioctadec-11-enoyl, n-C18:1)  (cytosol)

25. Glycerophosphodiester phosphodiesterase (Glycerophosphocholine), EC 3.1.4.46
   Sn-Glycero-3-phosphocholine + H2O -> Choline + Glycerol 3-phosphate + H+  (cytosol)
   Genes: WP_013022421.1 or WP_013022809.1

26. Glycerol-3-phosphate acyltransferase (C16:0), EC 2.3.1.15
   Glycerol 3-phosphate + Palmitoyl-ACP (n-C16:0ACP) -> 1-hexadecanoyl-sn-glycerol 3-phosphate + Acyl carrier protein  (cytosol)
   Genes: WP_013023077.1

27. Glycerol-3-phosphate acyltransferase (C18:0), EC 2.3.1.15
   Glycerol 3-phosphate + Octadecanoyl-ACP (n-C18:0ACP) -> 1-octadecanoyl-sn-glycerol 3-phosphate + Acyl carrier protein  (cytosol)
   Genes: WP_013023077.1

28. Glycerol-3-phosphate acyltransferase (C18:1), EC 2.3.1.15
   Glycerol 3-phosphate + Cis-octadec-11-enoyl-[acyl-carrier protein] (n-C18:1) -> 1-octadec-11-enoyl-sn-glycerol 3-phosphate + Acyl carrier protein  (cytosol)
   Genes: WP_013023077.1

29. Glycerol-3-phosphate dehydrogenase (NAD), EC 1.1.1.94
   Glycerol 3-phosphate + NAD+ <-> Dihydroxyacetone phosphate + H+ + NADH  (cytosol)
   Genes: WP_013022545.1

30. Glycerophosphodiester phosphodiesterase (Glycerophosphocholine), EC 3.1.4.46
   Sn-Glycero-3-phosphocholine + H2O -> Choline + Glycerol 3-phosphate + H+  (periplasm)
   Genes: WP_013022421.1

31. Glycerophosphodiester phosphodiesterase (Glycerophosphoserine), EC 3.1.4.46
   Glycerophosphoserine + H2O -> Glycerol 3-phosphate + H+ + L-Serine  (cytosol)
   Genes: WP_013022421.1

32. Glycerophosphodiester phosphodiesterase (Glycerophosphoserine), EC 3.1.4.46
   Glycerophosphoserine + H2O -> Glycerol 3-phosphate + H+ + L-Serine  (periplasm)
   Genes: WP_013022421.1

33. Glycerophosphodiester phosphodiesterase (Glycerophosphoglycerol), EC 3.1.4.46
   Glycerophosphoglycerol + H2O -> Glycerol + Glycerol 3-phosphate + H+  (cytosol)
   Genes: WP_013022421.1

34. Glycerophosphodiester phosphodiesterase (Glycerophosphoglycerol), EC 3.1.4.46
   Glycerophosphoglycerol + H2O -> Glycerol + Glycerol 3-phosphate + H+  (periplasm)
   Genes: WP_013022421.1

35. Glycerophosphodiester phosphodiesterase (Glycerophosphoinositol), EC 3.1.4.44
   Sn-Glycero-3-phospho-1-inositol + H2O -> Glycerol 3-phosphate + H+ + Myo-Inositol  (cytosol)
   Genes: WP_013022421.1

36. Glycerophosphodiester phosphodiesterase (Glycerophosphoinositol), EC 3.1.4.44
   Sn-Glycero-3-phospho-1-inositol + H2O -> Glycerol 3-phosphate + H+ + Myo-Inositol  (periplasm)
   Genes: WP_013022421.1

37. Lysophospholipase L2 (2-acylglycerophosphotidate, n-C18:0), EC 3.1.1.5
   2-octadecanoyl-sn-glycerol 3-phosphate + H2O -> Glycerol 3-phosphate + 2 H+ + Octadecanoate (n-C18:0)  (cytosol)

38. Lysophospholipase L2 (2-acylglycerophosphotidate, n-C18:1)
   2-octadec-11-enoyl-sn-glycerol 3-phosphate + H2O -> Glycerol 3-phosphate + 2 H+ + Octadecenoate (n-C18:1)  (cytosol)

39. Lysophospholipase L2 (2-acylglycerophosphoethanolamine, n-C16:0), EC 3.1.1.5
   2-Acyl-sn-glycero-3-phosphoethanolamine (n-C16:0) + H2O -> Sn-Glycero-3-phosphoethanolamine + H+ + Hexadecanoate (n-C16:0)  (cytosol)
   Genes: WP_013023518.1

40. Glycerophosphodiester phosphodiesterase (Glycerophosphoethanolamine), EC 3.1.4.46
   Sn-Glycero-3-phosphoethanolamine + H2O -> Ethanolamine + Glycerol 3-phosphate + H+  (cytosol)
   Genes: WP_013022421.1

41. 2-acyl-glycerophospho-glycerol acyltransferase (n-C16:0)
   2-Acyl-sn-glycero-3-phosphoglycerol (n-C16:0) + ATP + Hexadecanoate (n-C16:0) -> AMP + Phosphatidylglycerol (dihexadecanoyl, n-C16:0) + Diphosphate  (cytosol)

42. Lysophospholipase L2 (2-acylglycerophosphoethanolamine, n-C18:0), EC 3.1.1.5
   2-Acyl-sn-glycero-3-phosphoethanolamine (n-C18:0) + H2O -> Sn-Glycero-3-phosphoethanolamine + H+ + Octadecanoate (n-C18:0)  (cytosol)
   Genes: WP_013023518.1

43. Phospholipase A1 (phosphatidate, n-C18:0) (periplasm), EC 3.1.1.32
   H2O + 1,2-dioctadecanoyl-sn-glycerol 3-phosphate -> 2-octadecanoyl-sn-glycerol 3-phosphate + Octadecanoate (n-C18:0)  (periplasm)

44. Phospholipase A1 (phosphatidate, n-C18:1) (periplasm)
   H2O + 1,2-dioctadec-11-enoyl-sn-glycerol 3-phosphate -> 2-octadec-11-enoyl-sn-glycerol 3-phosphate + Octadecenoate (n-C18:1)  (periplasm)

45. Phospholipase A1 (phosphatidylethanolamine, n-C12:0) (periplasm)
   H2O + Phosphatidylethanolamine (didodecanoyl, n-C12:0) -> 2-Acyl-sn-glycero-3-phosphoethanolamine (n-C12:0) + Dodecanoate (n-C12:0) + H+  (periplasm)

46. Phospholipase A1 (phosphatidylethanolamine, n-C14:0) (periplasm)
   H2O + Phosphatidylethanolamine (ditetradecanoyl, n-C14:0) -> 2-Acyl-sn-glycero-3-phosphoethanolamine (n-C14:0) + H+ + Tetradecanoate (n-C14:0)  (periplasm)

47. Phospholipase A1 (phosphatidylethanolamine, n-C16:0) (periplasm), EC 3.1.1.32
   H2O + Phosphatidylethanolamine (dihexadecanoyl, n-C16:0) -> 2-Acyl-sn-glycero-3-phosphoethanolamine (n-C16:0) + H+ + Hexadecanoate (n-C16:0)  (periplasm)

48. Phospholipase A1 (phosphatidylglycerol, n-C16:0) (periplasm)
   H2O + Phosphatidylglycerol (dihexadecanoyl, n-C16:0) -> 2-Acyl-sn-glycero-3-phosphoglycerol (n-C16:0) + H+ + Hexadecanoate (n-C16:0)  (periplasm)

49. Phospholipase A2 (phosphatidate, n-C14:1) (periplasm), EC 3.1.1.4
   H2O + 1,2-ditetradec-7-enoyl-sn-glycerol 3-phosphate -> 1-tetradec-7-enoyl-sn-glycerol 3-phosphate + H+ + Tetradecenoate (n-C14:1)  (periplasm)

50. Lysophospholipase L1 (2-acylglycerophosphotidate, n-C14:1) (periplasm), EC 3.1.1.5
   1-tetradec-7-enoyl-sn-glycerol 3-phosphate + H2O -> Glycerol 3-phosphate + H+ + Tetradecenoate (n-C14:1)  (periplasm)

51. Phospholipase A2 (phosphatidate, n-C16:0) (periplasm), EC 3.1.1.4
   H2O + 1,2-dihexadecanoyl-sn-glycerol 3-phosphate -> 1-hexadecanoyl-sn-glycerol 3-phosphate + H+ + Hexadecanoate (n-C16:0)  (periplasm)

52. Lysophospholipase L1 (2-acylglycerophosphotidate, n-C16:0) (periplasm), EC 3.1.1.5
   1-hexadecanoyl-sn-glycerol 3-phosphate + H2O -> Glycerol 3-phosphate + H+ + Hexadecanoate (n-C16:0)  (periplasm)

53. Phospholipase A2 (phosphatidylethanolamine, n-C18:1) (periplasm)
   H2O + Phosphatidylethanolamine (dioctadec-11-enoyl, n-C18:1) -> 1-Acyl-sn-glycero-3-phosphoethanolamine (n-C18:1) + H+ + Octadecenoate (n-C18:1)  (periplasm)

54. Lysophospholipase L1 (2-acylglycerophosphoethanolamine, n-C18:1) (periplasm)
   1-Acyl-sn-glycero-3-phosphoethanolamine (n-C18:1) + H2O -> Sn-Glycero-3-phosphoethanolamine + H+ + Octadecenoate (n-C18:1)  (periplasm)

55. Glycerophosphodiester phosphodiesterase (Glycerophosphoethanolamine), EC 3.1.4.46
   Sn-Glycero-3-phosphoethanolamine + H2O -> Ethanolamine + Glycerol 3-phosphate + H+  (periplasm)
   Genes: WP_013022421.1

Genes: WP_013023077.1, WP_013022432.1, WP_013022545.1, WP_013022421.1, WP_013022809.1, WP_013023518.1